Arginine biosynthesis - Macrobrachium rosenbergii (giant freshwater prawn)
KEGG pathway mrj00220
Organism: Macrobrachium rosenbergii (giant freshwater prawn) (Eukaryotes > Animals > other Arthropods > Crustaceans)
Derived from the reference map by orthology, which does not show that the pathway is active here.
Only part of this genome's gene assignments is listed here.
Class: Metabolism > Amino acid metabolism

## Ornithine-ammonia cycle (module M00978, partly present)
1) Ammonia => L-Glutamine. ATP + L-Glutamate + Ammonia <=> ADP + Orthophosphate + L-Glutamine (R00253, EC 6.3.1.2). Catalysed by glutamine synthetase: 136850859, 136850860, 136850862, 136850863, 136850867.
2) L-Glutamine => Carbamoyl phosphate. 2 ATP + L-Glutamine + HCO3- + H2O <=> 2 ADP + Orthophosphate + L-Glutamate + Carbamoyl phosphate (R00575, EC 6.3.5.5). Catalysed by carbamoyl-phosphate synthase / aspartate carbamoyltransferase / dihydroorotase: rudimentary (136838745).
3) Carbamoyl phosphate => L-Citrulline. Reaction R01398.
4) L-Citrulline => N-(L-Arginino)succinate. ATP + L-Citrulline + L-Aspartate <=> AMP + Diphosphate + N-(L-Arginino)succinate (R01954, EC 6.3.4.5). Catalysed by argininosuccinate synthase: Ass (136839522).
5) N-(L-Arginino)succinate => L-Arginine. N-(L-Arginino)succinate <=> Fumarate + L-Arginine (R01086, EC 4.3.2.1). Catalysed by argininosuccinate lyase: Argl (136832270).
6) L-Arginine => CO2 + Ammonia. Reaction R13308.

## Further reactions
  N-Acetylornithine => L-Ornithine. N-Acetylornithine + H2O <=> Acetate + L-Ornithine (R00669, EC 3.5.1.14). Catalysed by aminoacylase: 136826823, 136844751, 136844996.
  L-Arginine => L-Ornithine + Urea. L-Arginine + H2O <=> L-Ornithine + Urea (R00551, EC 3.5.3.1). Catalysed by arginase: 136831545.
  L-Glutamate <=> Ammonia. L-Glutamate + NAD+ + H2O <=> 2-Oxoglutarate + Ammonia + NADH + H+ (R00243, EC 1.4.1.3). Catalysed by glutamate dehydrogenase (NAD(P)+): Gdh (136835202).
  L-Glutamate <=> Ammonia. L-Glutamate + NADP+ + H2O <=> 2-Oxoglutarate + Ammonia + NADPH + H+ (R00248, EC 1.4.1.3). Catalysed by glutamate dehydrogenase (NAD(P)+): Gdh.
  L-Arginine <=> L-Citrulline. 2 L-Arginine + 4 Oxygen + 3 NADPH + 3 H+ <=> 2 Nitric oxide + 2 L-Citrulline + 3 NADP+ + 4 H2O (R00557, EC 1.14.13.39). Catalysed by nitric-oxide synthase, brain: Nos (136839537), 136846015, 136846021, 136846024.
  L-Glutamine => Ammonia. L-Glutamine + H2O <=> L-Glutamate + Ammonia (R00256, EC 3.5.1.2, 6.3.5.5). Catalysed by glutaminase: GLS (136828178), 136844406; carbamoyl-phosphate synthase / aspartate carbamoyltransferase / dihydroorotase: rudimentary.
  2-Oxoglutarate => L-Glutamate. L-Alanine + 2-Oxoglutarate <=> Pyruvate + L-Glutamate (R00258, EC 2.6.1.2). Catalysed by alanine transaminase: 136829812.
  2-Oxoglutarate => L-Glutamate. L-Aspartate + 2-Oxoglutarate <=> Oxaloacetate + L-Glutamate (R00355, EC 2.6.1.1). Catalysed by aspartate aminotransferase, cytoplasmic: Got1 (136828065); aspartate aminotransferase, mitochondrial: Got2 (136825288).
